# Protein modification > tyrosine sulfation > tyrosyl protein sulfotransferase

Organism: Allium sativum
Source: MapMan bin assignment (PLAZA 5.0)

Genes assigned to this bin (2):
- Asa2G06676
- Asa2G02119

Identifier: 18.6.1
Parent bin: Protein modification > tyrosine sulfation
